One subsystem of EMBL GEMs Paenibacillus bovis BD3526, a genome-scale metabolic model of Paenibacillus bovis BD3526: 8 reactions and 11 genes.
The model file names no subsystems; reactions are grouped by the subsystem or pathway that their identifiers have in BiGG, VMH, KEGG or MetaCyc, so a group may be only a fragment of its pathway.

1. Allantoate amidinohydrolase  reversible, EC 3.5.3.4
   Allantoate + H2O <-> (-)-Ureidoglycolate + Urea  (cytosol)
   Genes: WP_060534308.1

2. Histidinol-phosphatase, EC 3.1.3.15
   H2O + L-Histidinol phosphate -> L-Histidinol + Phosphate  (cytosol)
   Genes: WP_060531888.1 or WP_060532513.1

3. Histidinol dehydrogenase, EC 1.1.1.23
   H2O + L-Histidinol + 2 NAD+ -> 3 H+ + L-Histidine + 2 NADH  (cytosol)
   Genes: WP_060531877.1

4. 1-(5-phosphoribosyl)-5-[(5-phosphoribosylamino)methylideneamino)imidazole-4-carboxamide isomerase, EC 5.3.1.16
   1-(5-Phosphoribosyl)-5-[(5-phosphoribosylamino)methylideneamino]imidazole-4-carboxamide <-> 5-[(5-phospho-1-deoxyribulos-1-ylamino)methylideneamino]-1-(5-phosphoribosyl)imidazole-4-carboxamide  (cytosol)
   Genes: WP_060531884.1

5. Imidazole-glycerol-3-phosphate synthase, EC 4.1.3.-
   L-Glutamine + 5-[(5-phospho-1-deoxyribulos-1-ylamino)methylideneamino]-1-(5-phosphoribosyl)imidazole-4-carboxamide -> 5-Amino-1-(5-Phospho-D-ribosyl)imidazole-4-carboxamide + D-erythro-1-(Imidazol-4-yl)glycerol 3-phosphate + L-Glutamate + H+  (cytosol)
   Genes: WP_060531881.1 and WP_060531886.1

6. Phosphoribosylpyrophosphate synthetase, EC 2.7.6.1
   ATP + Alpha-D-Ribose 5-phosphate <-> AMP + H+ + 5-Phospho-alpha-D-ribose 1-diphosphate  (cytosol)
   Genes: WP_017815534.1 or WP_060531897.1

7. ATP phosphoribosyltransferase, EC 2.4.2.17
   ATP + 5-Phospho-alpha-D-ribose 1-diphosphate -> Diphosphate + 1-(5-Phosphoribosyl)-ATP  (cytosol)
   Genes: WP_060531875.1

8. Phosphoribosyl-ATP pyrophosphatase, EC 3.6.1.31
   H2O + 1-(5-Phosphoribosyl)-ATP -> H+ + Diphosphate + 1-(5-Phosphoribosyl)-AMP  (cytosol)
   Genes: WP_060536619.1

Genes: WP_060534308.1, WP_060531875.1, WP_060531877.1, WP_060531888.1, WP_060532513.1, WP_060531881.1, WP_060531886.1, WP_060536619.1, WP_060531884.1, WP_017815534.1, WP_060531897.1

Subsystem: Histidine metabolism